Organism: Paenibacillus pinisoli. Proteins placed by automatic annotation (unreviewed entries).

Sub-pathway: XMP from xanthine
Step 1 of 1: xanthine phosphoribosyltransferase (EC 2.4.2.22). Genes: xpt (D3P09_23200, A0A3A6PAT3), xpt (D3P09_04285, A0A3A6PHB2)
  XMP + diphosphate = xanthine + 5-phospho-alpha-D-ribose 1-diphosphate [RHEA:10800]

Pathway: XMP biosynthesis via salvage pathway (purine metabolism) in Paenibacillus pinisoli.
